Organism: Kumtagia ephedrae. Proteins placed by automatic annotation (unreviewed entries).

Sub-pathway: UDP from UMP (UMPK route)
Step 1 of 1: UMP kinase (EC 2.7.4.22). Genes: pyrH (C7I84_12540, A0A2P7SC61)
  UMP + ATP = UDP + ADP [RHEA:24400]

Sub-pathway: CTP from UDP
Step 2 of 2: CTP synthase (glutamine hydrolyzing) (EC 6.3.4.2). Genes: pyrG (C7I84_23385, A0A2P7RXN4)
  UTP + L-glutamine + ATP + H2O = CTP + L-glutamate + ADP + phosphate + 2 H(+) [RHEA:26426]
  L-glutamine + H2O = L-glutamate + NH4(+) [RHEA:15889]
  UTP + NH4(+) + ATP = CTP + ADP + phosphate + 2 H(+) [RHEA:16597]

Pathway: CTP biosynthesis via de novo pathway (pyrimidine metabolism) in Kumtagia ephedrae.
